Benzoate degradation - Promicromonospora sp. Populi
KEGG pathway prou00362
Organism: Promicromonospora sp. Populi (Prokaryotes > Bacteria > Actinomycetota > Promicromonospora)
The steps and any description are KEGG's general ones. This genome's genes are matched to them by orthology.
Only part of this genome's gene assignments is listed here.
Class: Metabolism > Xenobiotics biodegradation and metabolism

[Reactions]
  Cyclohexane-1-carboxylate => trans-4-Hydroxycyclohexanecarboxylate. Cyclohexane-1-carboxylate + 2 Reduced ferredoxin + Oxygen + 2 H+ <=> trans-4-Hydroxycyclohexanecarboxylate + 2 Oxidized ferredoxin + H2O (R13327, EC 1.14.15.40). Catalysed by 3-phenylpropionate/trans-cinnamate dioxygenase ferredoxin reductase component: AB1046_14665, AB1046_20545.
  2-Maleylacetate => 3-Oxoadipate. 3-Oxoadipate + NAD+ <=> 2-Maleylacetate + NADH + H+ (R02988, EC 1.3.1.32). Catalysed by maleylacetate reductase: AB1046_13135.
  3-Oxoadipyl-CoA => Succinyl-CoA + Acetyl-CoA. Succinyl-CoA + Acetyl-CoA <=> CoA + 3-Oxoadipyl-CoA (R00829, EC 2.3.1.16). Catalysed by acetyl-CoA acyltransferase: AB1046_07025.
  2-Maleylacetate => 3-Oxoadipate. 3-Oxoadipate + NADP+ <=> 2-Maleylacetate + NADPH + H+ (R02989, EC 1.3.1.32). Catalysed by maleylacetate reductase: AB1046_13135.
  3,4-Dihydroxybenzoate => 3-Carboxy-cis,cis-muconate. 3,4-Dihydroxybenzoate + Oxygen <=> 3-Carboxy-cis,cis-muconate (R01631, EC 1.13.11.3). Catalysed by protocatechuate 3,4-dioxygenase, beta subunit: pcaH (AB1046_05120).
  2-Carboxy-2,5-dihydro-5-oxofuran-2-acetate <=> 2-Oxo-2,3-dihydrofuran-5-acetate. 2-Carboxy-2,5-dihydro-5-oxofuran-2-acetate <=> 2-Oxo-2,3-dihydrofuran-5-acetate + CO2 (R03470, EC 4.1.1.44). Catalysed by 4-carboxymuconolactone decarboxylase: pcaC (AB1046_05100).
  3-Oxopimeloyl-CoA => Glutaryl-CoA. 3-Oxopimeloyl-CoA + CoA <=> Glutaryl-CoA + Acetyl-CoA (R05586, EC 2.3.1.16). Catalysed by acetyl-CoA acyltransferase: AB1046_07025.
  Acetoacetyl-CoA => Acetyl-CoA. 2 Acetyl-CoA <=> CoA + Acetoacetyl-CoA (R00238, EC 2.3.1.16). Catalysed by acetyl-CoA acyltransferase: AB1046_07025.
